Organism: Caballeronia ptereochthonis. Proteins placed by automatic annotation (unreviewed entries).

Sub-pathway: dUMP from dCTP (dUTP route)
Step 1 of 2: dCTP deaminase (EC 3.5.4.13). Genes: dcd (AWB83_02010, A0A158ALP3)
  dCTP + H2O + H(+) = dUTP + NH4(+) [RHEA:22680]
Step 2 of 2: dUTP diphosphatase (EC 3.6.1.23). Genes: dut (AWB83_04401, A0A158CJA7)
  dUTP + H2O = dUMP + diphosphate + H(+) [RHEA:10248]

Pathway: dUMP biosynthesis (pyrimidine metabolism) in Caballeronia ptereochthonis.
